Organism: Allium sativum
Source: MapMan bin assignment (PLAZA 5.0)

Genes assigned to this bin (1):
- Asa7G01582

MapMan bin: Multi-process regulation > phosphatidylinositol and inositol phosphate system > biosynthesis > phosphatidylinositol synthase (PIS)
Identifier: 27.5.1.1
Parent bin: Multi-process regulation > phosphatidylinositol and inositol phosphate system > biosynthesis
